A KEGG organism pathway
Organism: Bombus huntii (Hunt bumble bee) (Eukaryotes > Animals > Insects > Hymenoptera)
The steps and any description are KEGG's general ones. This genome's genes are matched to them by orthology.

## Interactions and regulation (reference wiring, genes placed by orthology)
  Rab5 binds Pi3K59F.
  The complex of Dhc64C group (Dhc64C, btv, sw, Dlic) + Rab7 binds the complex of 126868121 [TUBA] group (126868121 [TUBA], 126870219 [TUBA], 126870626 [TUBA], 126870676 [TUBA], 126870736 [TUBA], 126870995 [TUBA], 126873962 [TUBA]) + 126867802 [TUBB] group (126867802 [TUBB], 126867803 [TUBB], 126867804 [TUBB], 126868122 [TUBB], 126873555 [TUBB]).
  126868121 [TUBA] group binds 126867802 [TUBB] group.

## Genes
  Syx7 (126867692): syntaxin-7 [K08488]
  126864906: actin, clone 205-like [K05692]
  126864907: actin, clone 205 isoform X1 [K05692]
  Arp1 (126865514): actin-5C [K05692]
  126871228: actin, clone 403-like [K05692]
  shi (126864940): dynamin isoform X1 [K01528; EC 3.6.5.5]
  Syx18 (126863764): syntaxin-18 [K08492]
  Sec22 (126865181): vesicle-trafficking protein SEC22b-B [K08517]
  Pi3K92E (126863954): phosphatidylinositol 4,5-bisphosphate 3-kinase catalytic subunit delta isoform [K00922; EC 2.7.1.153]
  Pi3K21B (126869253): uncharacterized protein LOC126869253 isoform X1 [K02649]
  Gapvd1 (126864792): GTPase-activating protein and VPS9 domain-containing protein 1 isoform X1 [K27566]
  Rabex-5 (126875166): rab5 GDP/GTP exchange factor [K20131]
  Rab5 (126865705): ras-related protein Rab-5C [K07888]
  Pi3K59F (126878254): phosphatidylinositol 3-kinase catalytic subunit type 3 isoform X1 [K00914; EC 2.7.1.137]
  Hrs (126873285): hepatocyte growth factor-regulated tyrosine kinase substrate isoform X1 [K12182]
  126865425: V-type proton ATPase catalytic subunit A [K02145; EC 7.1.2.2]
  Vha55 (126870382): V-type proton ATPase subunit B [K02147]
  Vha44 (126872141): V-type proton ATPase subunit C isoform X1 [K02148]
  Vha36-1 (126866115): V-type proton ATPase subunit D [K02149]
  Vha26 (126871609): V-type proton ATPase subunit E [K02150]
  Vha14-1 (126866163): V-type proton ATPase subunit F [K02151]
  Vha13 (126868040): V-type proton ATPase subunit G [K02152]
  126870764: V-type proton ATPase subunit e-like [K02153]
  Vha100-1 (126865485): V-type proton ATPase 116 kDa subunit a 1 isoform X1 [K02154]
  Vha100-2 (126869227): V-type proton ATPase 116 kDa subunit a 1 isoform X1 [K02154]
  VhaAC39-1 (126878261): V-type proton ATPase subunit d [K02146]
  VhaSFD (126868090): V-type proton ATPase subunit H isoform X1 [K02144]
  Vha16 (126874091): V-type proton ATPase 16 kDa proteolipid subunit c [K02155]
  126869618: V-type proton ATPase 21 kDa proteolipid subunit c''-like [K03661]
  126870285: V-type proton ATPase subunit S1-like [K03662]
  Mon1 (126871929): vacuolar fusion protein MON1 homolog A [K20195]
  Ccz1 (126874304): vacuolar fusion protein CCZ1 homolog [K27045]
  Rab7 (126865661): ras-related protein Rab-7a [K07897; EC 3.6.5.2]
  126867148: oxysterol-binding protein-related protein 2 [K20174]
  Dhc64C (126869554): dynein heavy chain, cytoplasmic isoform X1 [K10413]
  btv (126878091): cytoplasmic dynein 2 heavy chain 1 [K10414]
  sw (126871199): cytoplasmic dynein 1 intermediate chain-like isoform X1 [K10415]
  Dlic (126864725): cytoplasmic dynein 1 light intermediate chain 2 isoform X1 [K10416]
  126865717: cytoplasmic dynein 2 light intermediate chain 1 isoform X1 [K10417]
  126874808: dynein light chain 2, cytoplasmic [K10418]
  robl (126868041): dynein light chain roadblock-type 2 [K10419]
  Dlc90F (126871065): dynein light chain Tctex-type [K10420]
  DCTN1-p150 (126870603): dynactin subunit 1-like isoform X1 [K04648]
  DCTN2-p50 (126865327): dynactin subunit 2 [K10424]
  DCTN3-p24 (126866054): uncharacterized protein LOC126866054 isoform X1 [K10425]
  DCTN4-p62 (126867314): dynactin subunit 4 isoform X1 [K10426]
  DCTN5-p25 (126863906): dynactin subunit 5 [K10427]
  DCTN6-p27 (126869358): dynactin subunit 6 [K10428]
  Arp1 (126870367): actin-related protein 1 isoform X1 [K16575]
  Arp10 (126863505): actin-related protein 10 [K16576]
  126868121: tubulin alpha-1C chain-like isoform X1 [K07374]
  126870219: tubulin alpha-1 chain-like [K07374]
  126870626: tubulin alpha chain-like isoform X1 [K07374]
  126870676: tubulin alpha chain-like [K07374]
  126870736: tubulin alpha-1 chain-like [K07374]
  126870995: tubulin alpha-1 chain [K07374]
  126873962: tubulin alpha-1 chain-like [K07374]
  126867802: tubulin beta chain-like [K07375]
  126867803: tubulin beta-1 chain [K07375]
  126867804: tubulin beta chain-like [K07375]
  126868122: tubulin beta chain-like [K07375]
  126873555: tubulin beta chain-like isoform X1 [K07375]
  Vps39 (126865419): vam6/Vps39-like protein [K20183]
  Vps11 (126873420): vacuolar protein sorting-associated protein 11 homolog [K20179]
  lt (126872968): vacuolar protein sorting-associated protein 41 homolog isoform X1 [K20184]
  Vps16A (126867786): vacuolar protein sorting-associated protein 16 homolog isoform X1 [K20180]
  dor (126873300): vacuolar protein sorting-associated protein 18 homolog isoform X1 [K20181]
  car (126878237): vacuolar protein sorting-associated protein 33A [K20182]
  Lamp1 (126863707): lysosome-associated membrane glycoprotein 1 [K06528]
  fab1 (126867100): 1-phosphatidylinositol 3-phosphate 5-kinase [K00921; EC 2.7.1.150]
  126874257: uncharacterized protein LOC126874257 [K10089]
  Nos (126864443): nitric oxide synthase, salivary gland [K13240; EC 1.14.13.39]
  CtsL1 (126875328): cathepsin L [K01365; EC 3.4.22.15]
  cathD (126874518): lysosomal aspartic protease [K01379; EC 3.4.23.5]
  Sec61alpha (126874183): protein transport protein Sec61 subunit alpha [K10956]
  Sec61beta (126864967): protein transport protein Sec61 subunit beta [K09481]
  126866129: protein transport protein Sec61 subunit gamma [K07342]
  Calr (126874596): calreticulin [K08057]
  126874777: calnexin-like isoform X1 [K08054]
  mys (126863611): integrin beta-PS [K05719]
  126869669: integrin beta-PS-like [K05719]
  Tsp (126865390): cartilage oligomeric matrix protein [K04659]
  dsb (126871222): scavenger receptor class B member 1 [K13885]
  126867847: ras-like GTP-binding protein RhoL isoform X1 [K04392]
  Mtl (126867926): ras-related C3 botulinum toxin substrate 1 [K04392]
  Rac1 (126875103): ras-related protein Rac1 [K04392]
  Rubicon (126863813): run domain Beclin-1-interacting and cysteine-rich domain-containing protein isoform X1 [K19330]
  Atg6 (126872083): beclin-1-like protein isoform X1 [K08334]
  Uvrag (126868466): UV radiation resistance-associated protein isoform X1 [K21249]
  Vps15 (126869435): phosphoinositide 3-kinase regulatory subunit 4 isoform X1 [K08333; EC 2.7.11.1]
  Atg8a (126872889): gamma-aminobutyric acid receptor-associated protein [K08341]
  126868448: microtubule-associated proteins 1A/1B light chain 3A-like [K10435]
  Atg4b (126863946): cysteine protease ATG4D isoform X1 [K08342; EC 3.4.22.-]
  Atg4a (126869875): cysteine protease ATG4B isoform X1 [K08342; EC 3.4.22.-]
  Atg5 (126865254): autophagy protein 5 [K08339]
  Atg12 (126873244): autophagy protein 12-like [K08336]
  Atg16 (126865696): autophagy-related protein 16-1 [K17890]
  Atg7 (126874409): uncharacterized protein LOC126874409 isoform X1 [K08337]
  Atg3 (126869661): ubiquitin-like-conjugating enzyme ATG3 [K08343]
  Rab27 (126873930): ras-related protein Rab-27A isoform X1 [K07885]
  nSyb (126872884): vesicle-associated membrane protein 2 isoform X1 [K13504]
  Syb (126872888): synaptobrevin-1-like [K13504]
  Vamp7 (126869073): vesicle-associated membrane protein 7 [K08515]
  126872521: lysozyme-like [K13915; EC 3.2.1.17]
  126871276: CD63 antigen-like isoform X1 [K06497]
  126875192: CD63 antigen-like isoform X1 [K06497]
  126875194: CD63 antigen-like isoform X1 [K06497]
  126875198: CD63 antigen-like isoform X1 [K06497]
  superdeath (126866431): aminopeptidase N isoform X1 [K11140; EC 3.4.11.2]
  126866464: aminopeptidase N-like [K11140; EC 3.4.11.2]
  126868931: alkaline phosphatase 4-like isoform X1 [K01077; EC 3.1.3.1]
  126870835: alkaline phosphatase-like [K01077; EC 3.1.3.1]
  126873381: alkaline phosphatase-like [K01077; EC 3.1.3.1]

Name of this pathway: Phagosome - Bombus huntii (Hunt bumble bee)
KEGG pathway bhun04145
Class: Cellular Processes > Transport and catabolism
